Pathway: Plant hormone signal transduction - Argentina anserina (silverweed cinquefoil)
KEGG pathway aans04075
Organism: Argentina anserina (silverweed cinquefoil) (Eukaryotes > Plants > Eudicots > Rose family)
Projected from a reference pathway through KEGG orthologs, so not all of it need apply to this organism.
Only part of this genome's gene assignments is listed here.
Class: Environmental Information Processing > Signal transduction

Interactions and regulation (reference wiring, genes placed by orthology)
- Key: -> activation, -| inhibition, => induced expression, =| repressed expression, --- binding, -+- dissociation, ..> indirect effect, -/- lost interaction, ... state change.
- Indole-3-acetate is linked to 126782256 [TIR1]/126800061 [AFB2_3] and 126785751 [TMK] group (126785751 [TMK], 126790641 [TMK], 126791738 [TMK], 126801216 [TMK]) (relation type not given)
- 126782256 [TIR1]/126800061 [AFB2_3] -| 126791539 [IAA] group (126791539 [IAA], 126799228 [IAA], 126800797 [IAA], 126801275 [IAA]) (ubiquitination)
- 126791539 [IAA] group -+- 126782002 [ARF] group (126782002 [ARF], 126793908 [ARF], 126798360 [ARF], 126801833 [ARF])
- 126782002 [ARF] group => 126791539 [IAA] group; 126784469 [SAUR]/126794427 [SAUR]
- 126785751 [TMK] group -> 126791539 [IAA] group; 126797671 [MKK4_5] (phosphorylation)
- 126785751 [TMK] group -| 126791764 [TAA1]/126793831 [TAA1]/126795121 [TAA1]; 126783089 [PP2C]/126795184 [PP2C]/126802375 [PP2C] (phosphorylation)
- 126797671 [MKK4_5] -> 126786495 [MPK3]/126799552 [MPK6] (phosphorylation)
- 126799038 [AHP] -> 126790243 [ARR-B]/126795351 [ARR-B]/126803529 [ARR-B] (phosphorylation)
- 126790243 [ARR-B]/126795351 [ARR-B]/126803529 [ARR-B] => 126792935 [ARR-A]
- Gibberellin A1/Gibberellin A4 is linked to 126782378 [GID1] (relation type not given)
- 126782378 [GID1] -> 126790699 [DELLA]/126791777 [DELLA]/126797459 [DELLA]
- 126790699 [DELLA]/126791777 [DELLA]/126797459 [DELLA] -+- 126797639 [PIF3]; 126804992 [SPT]
- 126782958 [GID2] -| 126790699 [DELLA]/126791777 [DELLA]/126797459 [DELLA] (ubiquitination)
- Abscisate is linked to 126802265 [PYL] (relation type not given)
- 126802265 [PYL] -| 126783089 [PP2C]/126795184 [PP2C]/126802375 [PP2C]
- 126783089 [PP2C]/126795184 [PP2C]/126802375 [PP2C] -| 126793945 [SNRK2] (dephosphorylation)
- 126793945 [SNRK2] -> 126788487 [ABF] group (126788487 [ABF], 126795884 [ABF], 126796862 [ABF], 126803248 [ABF])
- Ethylene is linked to 126783224 [ETR]/126792542 [ETR] (relation type not given)
- 126783224 [ETR]/126792542 [ETR] -> 126797709 [CTR1]
- 126797709 [CTR1] -| 126797671 [MKK4_5] (indirect effect)
- 126797671 [MKK4_5] -> 126799552 [MPK6] (phosphorylation)
- 126799552 [MPK6] -> 126798358 [EIN2] (indirect effect)
- Brassinolide is linked to 126789417 [BRI1] (relation type not given)
- the complex of 126789417 [BRI1] + 126794982 [BAK1] -+- 126783610 [BKI1]
- (-)-Jasmonoyl-L-isoleucine is linked to 126801581 [COI-1] (relation type not given)
- 126801581 [COI-1] -| 126789538 [JAZ]/126789869 [JAZ] (ubiquitination)
- 126789538 [JAZ]/126789869 [JAZ] -+- 126793993 [MYC2]
- 126794126 [TGA]/126796934 [TGA]/126797887 [TGA] => 126782289 [PR1] group (126782289 [PR1], 126782483 [PR1], 126782925 [PR1], 126783042 [PR1], 126784640 [PR1], 126784925 [PR1], 126785301 [PR1])
- 126783982 [PSK]/126784715 [PSK]/126789382 [PSK] -> the complex of 126792616 [PSKR1]/126789257 [PSKR2] + 126794982 [BAK1] + 126786815 [CALM] group (126786815 [CALM], 126790408 [CALM], 126795243 [CALM], 126796165 [CALM], 126798782 [CALM], 126803318 [CALM], 126803706 [CALM])
- 126792616 [PSKR1]/126789257 [PSKR2] -> 126782100 [CPK] group (126782100 [CPK], 126784890 [CPK], 126796914 [CPK], 126797427 [CPK], 126798393 [CPK])
- 126792616 [PSKR1]/126789257 [PSKR2] -> 126789793 [CNGC17] via 3',5'-Cyclic GMP
- 126789793 [CNGC17] is linked to Potassium cation (relation type not given)
- 126789793 [CNGC17] -> 126786815 [CALM] group via Calcium cation

Genes
- 126785751: receptor protein kinase TMK1-like [K00924; EC 2.7.11.1]
- 126790641: receptor-like kinase TMK4 [K00924; EC 2.7.11.1]
- 126791738: receptor protein kinase TMK1 [K00924; EC 2.7.11.1]
- 126801216: receptor-like kinase TMK3 [K00924; EC 2.7.11.1]
- 126786815: calmodulin-7 isoform X1 [K02183]
- 126790408: calcium-binding protein CP1 [K02183]
- 126795243: probable calcium-binding protein CML47 [K02183]
- 126796165: calmodulin-like [K02183]
- 126798782: probable calcium-binding protein CML46 [K02183]
- 126803318: LOW QUALITY PROTEIN: uncharacterized protein LOC126803318 [K02183]
- 126803706: calmodulin-like [K02183]
- 126797639: phytochrome-interacting factor 3 [K12126]
- 126782100: calcium-dependent protein kinase 29 [K13412; EC 2.7.11.1]
- 126784890: calcium-dependent protein kinase 11-like [K13412; EC 2.7.11.1]
- 126796914: calcium-dependent protein kinase 20 [K13412; EC 2.7.11.1]
- 126797427: CDPK-related kinase 5 [K13412; EC 2.7.11.1]
- 126798393: calcium-dependent protein kinase 13 [K13412; EC 2.7.11.1]
- 126797671: mitogen-activated protein kinase kinase 5-like [K13413; EC 2.7.12.2]
- 126789417: protein brassinosteroid insensitive 1 [K13415; EC 2.7.10.1, 2.7.11.1]
- 126794982: brassinosteroid insensitive 1-associated receptor kinase 1 [K13416; EC 2.7.10.1, 2.7.11.1]
- 126793993: transcription factor MYC2 [K13422]
- 126782289: pathogenesis-related protein 1-like [K13449]
- 126782483: pathogenesis-related protein 1-like [K13449]
- 126782925: basic form of pathogenesis-related protein 1-like [K13449]
- 126783042: pathogenesis-related leaf protein 6-like [K13449]
- 126784640: pathogenesis-related protein 1-like [K13449]
- 126784925: basic form of pathogenesis-related protein 1-like [K13449]
- 126785301: pathogenesis-related leaf protein 6-like [K13449]
- 126801581: coronatine-insensitive protein 1 [K13463]
- 126789538: protein TIFY 3B-like isoform X1 [K13464]
- 126789869: protein TIFY 9 [K13464]
- 126794126: transcription factor TGA7-like [K14431]
- 126796934: bZIP transcription factor TGA10 [K14431]
- 126797887: transcription factor TGA2.3-like [K14431]
- 126788487: ABSCISIC ACID-INSENSITIVE 5-like protein 1 [K14432]
- 126795884: ABSCISIC ACID-INSENSITIVE 5-like protein 3 [K14432]
- 126796862: protein ABSCISIC ACID-INSENSITIVE 5 [K14432]
- 126803248: ABSCISIC ACID-INSENSITIVE 5-like protein 2 [K14432]
- 126791539: auxin-responsive protein IAA31 [K14484]
- 126799228: auxin-responsive protein IAA27-like [K14484]
- 126800797: auxin-responsive protein IAA26 [K14484]
- 126801275: auxin-induced protein IAA6-like [K14484]
- 126782256: transport inhibitor response 1 [K14485]
- 126782002: auxin response factor 5 [K14486]
- 126793908: auxin response factor 17 [K14486]
- 126798360: auxin response factor 18-like isoform X1 [K14486]
- 126801833: auxin response factor 18 [K14486]
- 126784469: protein SMALL AUXIN UP-REGULATED RNA 51 [K14488]
- 126794427: protein SMALL AUXIN UP-REGULATED RNA 51-like [K14488]
- 126799038: histidine-containing phosphotransfer protein 1-like [K14490]
- 126790243: two-component response regulator ORR21 [K14491]
- 126795351: two-component response regulator ARR12 [K14491]
- 126803529: two-component response regulator ARR10-like [K14491]
- 126792935: two-component response regulator ARR5-like isoform X1 [K14492]
- 126782378: gibberellin receptor GID1B-like [K14493; EC 3.-.-.-]
- 126790699: DELLA protein GAIP-B [K14494]
- 126791777: DELLA protein GAI-like [K14494]
- 126797459: protein SLENDER RICE1-LIKE 1-like [K14494]
- 126782958: F-box protein GID2 [K14495]
- 126802265: abscisic acid receptor PYL3 [K14496]
- 126783089: protein phosphatase 2C 53-like [K14497; EC 3.1.3.16]
- 126795184: probable protein phosphatase 2C 6 [K14497; EC 3.1.3.16]
- 126802375: probable protein phosphatase 2C 8 [K14497; EC 3.1.3.16]
- 126793945: serine/threonine-protein kinase SAPK2-like [K14498; EC 2.7.11.1]
- 126783610: BRI1 kinase inhibitor 1 [K14499]
- 126788729: shaggy-related protein kinase eta [K14502; EC 2.7.11.1]
- 126800867: shaggy-related protein kinase eta [K14502; EC 2.7.11.1]
- 126792820: probable xyloglucan endotransglucosylase/hydrolase protein 23 [K14504; EC 2.4.1.207]
- 126801472: jasmonic acid-amino synthetase [K14506; EC 6.3.2.52]
- 126783224: probable ethylene response sensor 1 [K14509; EC 2.7.13.-]
- 126792542: ethylene receptor 2 [K14509; EC 2.7.13.-]
- 126797709: serine/threonine-protein kinase CTR1 [K14510; EC 2.7.11.1]
- 126799552: mitogen-activated protein kinase 6 [K14512; EC 2.7.11.24]
- 126798358: ethylene-insensitive protein 2 [K14513]
- 126799512: ethylene-response factor C3-like [K14516]
- 126791764: L-tryptophan--pyruvate aminotransferase 1 [K16903; EC 2.6.1.99]
- 126793831: tryptophan aminotransferase-related protein 2-like isoform X1 [K16903; EC 2.6.1.99]
- 126795121: tryptophan aminotransferase-related protein 2-like [K16903; EC 2.6.1.99]
- 126786495: mitogen-activated protein kinase 3 [K20536; EC 2.7.11.24]
- 126792616: phytosulfokine receptor 1 [K27625; EC 2.7.11.1, 4.6.1.2]
- 126789257: phytosulfokine receptor 2 [K27626; EC 2.7.11.1]
- 126783982: phytosulfokines 3-like [K27627]
- 126784715: phytosulfokines 3-like [K27627]
- 126789382: putative phytosulfokines 6 [K27627]
- 126786673: U-box domain-containing protein 13 [K27628; EC 2.3.2.27]
- 126789793: cyclic nucleotide gated channel 17 [K27629]
- 126800061: protein AUXIN SIGNALING F-BOX 2-like [K27740]
- 126804992: transcription factor SPATULA-like [K28361]
